Fluorobenzoate degradation - Streptomyces chromofuscus
KEGG pathway schf00364
Organism: Streptomyces chromofuscus (Prokaryotes > Bacteria > Actinomycetota > Streptomyces)
Genes are placed on KEGG's reference pathway by orthology. The organism may not use every step.
Only part of this genome's gene assignments is listed here.
Class: Metabolism > Xenobiotics biodegradation and metabolism

[Reactions]
* 2-Bromomaleylacetate => 2-Maleylacetate. 2-Bromomaleylacetate + NADH + H+ <=> 2-Maleylacetate + NAD+ + Bromide (R07781, EC 1.3.1.32). Catalysed by maleylacetate reductase: IPT68_02065.
* 5-Fluoromuconolactone => 2-Maleylacetate. 5-Fluoromuconolactone + H2O <=> 2-Maleylacetate + Hydrofluoric acid (R08120, EC 3.1.1.45). Catalysed by carboxymethylenebutenolidase: IPT68_02685.
* 4-Fluoromuconolactone => 2-Maleylacetate. 4-Fluoromuconolactone + H2O <=> 2-Maleylacetate + Hydrofluoric acid (R08121, EC 3.1.1.45). Catalysed by carboxymethylenebutenolidase: IPT68_02685.
